Folate transport and metabolism - Leishmania martiniquensis
KEGG pathway lmat04981
Organism: Leishmania martiniquensis (Eukaryotes > Protists > Euglenozoa > Kinetoplasts)
Projected from a reference pathway through KEGG orthologs, so not all of it need apply to this organism.
Class: Organismal Systems > Digestive system

Genes:
- LSCM1_03876 (92513921): methylenetetrahydrofolate dehydrogenase (NADP+) / methenyltetrahydrofolate cyclohydrolase / formyltetrahydrofolate synthetase [K00288; EC 1.5.1.5, 3.5.4.9, 6.3.4.3]
- LSCM1_00666 (92510820): homocysteine S-methyltransferase [K00547; EC 2.1.1.10]
- LSCM1_07265 (92517157): 5-methyltetrahydrofolate--homocysteine methyltransferase [K00548; EC 2.1.1.13]
- LSCM1_03268 (92513326): glycine hydroxymethyltransferase [K00600; EC 2.1.2.1]
- LSCM1_04930 (92514924): glycine hydroxymethyltransferase [K00600; EC 2.1.2.1]
- LSCM1_00273 (92510437): folylpolyglutamate synthase [K01930; EC 6.3.2.17]
- LSCM1_00306 (92510470): ATP-binding cassette, subfamily G (WHITE), member 2 [K05681]
